Organism: Mangrovimonas yunxiaonensis. Proteins placed by automatic annotation (unreviewed entries).

Sub-pathway: FAD from FMN
Step 1 of 1: FAD synthase (EC 2.7.7.2); riboflavin kinase (EC 2.7.1.26). Genes: IA57_03775 (A0A084TMQ5)
  FMN + ATP + H(+) = FAD + diphosphate [RHEA:17237]
  riboflavin + ATP = FMN + ADP + H(+) [RHEA:14357]

Pathway: FAD biosynthesis (cofactor biosynthesis) in Mangrovimonas yunxiaonensis.
